Tetrahydrofolate interconversion in Microbacterium halimionae

Class: One-carbon metabolism. Proteins placed by automatic annotation (unreviewed entries).

Member: glycine hydroxymethyltransferase (EC 2.1.2.1). Genes: glyA (FHX48_002608, A0A7W3JRD8)
  (6R)-5,10-methylene-5,6,7,8-tetrahydrofolate + glycine + H2O = (6S)-5,6,7,8-tetrahydrofolate + L-serine [RHEA:15481]
Member: methylenetetrahydrofolate reductase (NADH) (EC 1.5.1.54); methylenetetrahydrofolate reductase [NAD(P)H] (EC 1.5.1.20). Genes: FHX48_002598 (A0A7W3JRA4)
  (6S)-5-methyl-5,6,7,8-tetrahydrofolate + NAD(+) = (6R)-5,10-methylene-5,6,7,8-tetrahydrofolate + NADH + H(+) [RHEA:19821]
Member: methylenetetrahydrofolate dehydrogenase (NADP(+)) (EC 1.5.1.5); methenyltetrahydrofolate cyclohydrolase (EC 3.5.4.9). Genes: folD (FHX48_002607, A0A7W3JR48)
  (6R)-5,10-methylene-5,6,7,8-tetrahydrofolate + NADP(+) = (6R)-5,10-methenyltetrahydrofolate + NADPH [RHEA:22812]
  (6R)-5,10-methenyltetrahydrofolate + H2O = (6R)-10-formyltetrahydrofolate + H(+) [RHEA:23700]
Other members. Genes: FHX48_002597 (A0A7W3JR65)
